Pathway: Thiamine metabolism - Actinomyces graevenitzii
KEGG pathway agh00730
Organism: Actinomyces graevenitzii (Prokaryotes > Bacteria > Actinomycetota > Actinomyces)
Genes are placed on KEGG's reference pathway by orthology. The organism may not use every step.
Class: Metabolism > Metabolism of cofactors and vitamins

Reactions
Thiamin monophosphate => Thiamin diphosphate. ATP + Thiamin monophosphate <=> ADP + Thiamin diphosphate (R00617, EC 2.7.4.16). Catalysed by thiamine-monophosphate kinase: thiL (M3I41_05125).
Thiamin monophosphate => Thiamine. Thiamin monophosphate + H2O <=> Thiamine + Orthophosphate (R02135, EC 3.1.3.100). Catalysed by ribosome biogenesis GTPase / thiamine phosphate phosphatase: rsgA (M3I41_02885).
Thiamin diphosphate => Thiamin monophosphate. Thiamin diphosphate + H2O <=> Thiamin monophosphate + Orthophosphate (R00615, EC 3.6.1.-). Catalysed by ribosome biogenesis GTPase / thiamine phosphate phosphatase: rsgA.
Thiamin diphosphate => Thiamin triphosphate. Thiamin diphosphate + ADP <=> Thiamin triphosphate + AMP (R11319, EC 2.7.4.3). Catalysed by adenylate kinase: M3I41_07570.
D-Glyceraldehyde 3-phosphate + Pyruvate => 1-Deoxy-D-xylulose 5-phosphate. Pyruvate + D-Glyceraldehyde 3-phosphate <=> 1-Deoxy-D-xylulose 5-phosphate + CO2 (R05636, EC 2.2.1.7). Catalysed by 1-deoxy-D-xylulose-5-phosphate synthase: dxs (M3I41_04775).
